Pentose phosphate pathway in Marivivens niveibacter

Class: Carbohydrate degradation. Proteins placed by automatic annotation (unreviewed entries).

Sub-pathway: D-ribose 5-phosphate from D-ribulose 5-phosphate (non-oxidative stage)
Step 1 of 1: ribose-5-phosphate isomerase (EC 5.3.1.6). Genes: rpiA (BVC71_11480, A0A251WXU5)
  aldehydo-D-ribose 5-phosphate = D-ribulose 5-phosphate [RHEA:14657]

Sub-pathway: D-glyceraldehyde 3-phosphate and beta-D-fructose 6-phosphate from D-ribose 5-phosphate and D-xylulose 5-phosphate (non-oxidative stage)
Step 2 of 3: transaldolase (EC 2.2.1.2). Genes: tal (BVC71_10990, A0A251WXK6), tal (BVC71_07000, A0A251WZM7)
  D-sedoheptulose 7-phosphate + D-glyceraldehyde 3-phosphate = D-erythrose 4-phosphate + beta-D-fructose 6-phosphate [RHEA:17053]

Sub-pathway: D-ribulose 5-phosphate from D-glucose 6-phosphate (oxidative stage)
Step 1 of 3: glucose-6-phosphate dehydrogenase (NADP(+)) (EC 1.1.1.49); glucose-6-phosphate dehydrogenase [NAD(P)(+)] (EC 1.1.1.363). Genes: zwf (BVC71_05375, A0A251X2I4)
  D-glucose 6-phosphate + NADP(+) = 6-phospho-D-glucono-1,5-lactone + NADPH + H(+) [RHEA:15841]
Step 2 of 3: 6-phosphogluconolactonase (EC 3.1.1.31). Genes: pgl (BVC71_05370, A0A251X2R6)
  6-phospho-D-glucono-1,5-lactone + H2O = 6-phospho-D-gluconate + H(+) [RHEA:12556]
Step 3 of 3: phosphogluconate dehydrogenase (NADP(+)-dependent, decarboxylating) (EC 1.1.1.44). Genes: BVC71_09090 (A0A251WWQ5)
  6-phospho-D-gluconate + NADP(+) = D-ribulose 5-phosphate + CO2 + NADPH [RHEA:10116]
